Methane metabolism - Methylocaldum marinum
KEGG pathway mmai00680
Organism: Methylocaldum marinum (Prokaryotes > Bacteria > other Gammaproteobacteria > Methylocaldum)
Derived from the reference map by orthology, which does not show that the pathway is active here.
Class: Metabolism > Energy metabolism

[Formaldehyde assimilation, ribulose monophosphate pathway (module M00345, complete in this genome)]
Step 1: D-Ribulose 5-phosphate + Formaldehyde <=> D-arabino-Hex-3-ulose 6-phosphate (R05338, EC 4.1.2.43). Catalysed by 3-hexulose-6-phosphate synthase: sS8_1135; 3-hexulose-6-phosphate synthase / 6-phospho-3-hexuloisomerase: sS8_1148.
Step 2: D-arabino-Hex-3-ulose 6-phosphate <=> D-Fructose 6-phosphate (R05339, EC 5.3.1.27). Catalysed by 6-phospho-3-hexuloisomerase: sS8_1134; 3-hexulose-6-phosphate synthase / 6-phospho-3-hexuloisomerase: sS8_1148.
Step 3: D-Fructose 6-phosphate => D-Fructose 1,6-bisphosphate. ATP + D-Fructose 6-phosphate <=> ADP + D-Fructose 1,6-bisphosphate (R00756, EC 2.7.1.11). Catalysed by 6-phosphofructokinase 2: sS8_0738; ATP-dependent phosphofructokinase / diphosphate-dependent phosphofructokinase: sS8_4383.
Step 4: D-Fructose 1,6-bisphosphate <=> D-Glyceraldehyde 3-phosphate. D-Fructose 1,6-bisphosphate <=> Glycerone phosphate + D-Glyceraldehyde 3-phosphate (R01068, EC 4.1.2.13). Catalysed by fructose-bisphosphate aldolase, class I: sS8_3848.

[Methane oxidation, methanotroph, methane => formaldehyde (module M00174, complete in this genome)]
Step 1: Methane => Methanol. Methane + Oxygen + NADH + H+ <=> Methanol + NAD+ + H2O (R01142, EC 1.14.13.25). Catalysed by methane monooxygenase component A alpha chain: sS8_0770; methane monooxygenase component A beta chain: sS8_0769; methane monooxygenase component A gamma chain: sS8_0767; methane monooxygenase regulatory protein B: sS8_0768; methane monooxygenase component C: sS8_0764; methane monooxygenase component D: sS8_0765.
Step 2: Methanol => Formaldehyde. Methanol + 2 Ferricytochrome cL <=> Formaldehyde + 2 Ferrocytochrome cL + 2 H+ (R01146, EC 1.1.2.7). Catalysed by methanol dehydrogenase (cytochrome c) subunit 1: sS8_1436; methanol dehydrogenase (cytochrome c) subunit 2: sS8_1433.

[Methanofuran biosynthesis (module M00935, partly present)]
Step 1: D-Glyceraldehyde 3-phosphate => (5-Formylfuran-3-yl)methyl phosphate. (5-Formylfuran-3-yl)methyl phosphate + Orthophosphate + 2 H2O <=> 2 D-Glyceraldehyde 3-phosphate (R10935, EC 4.2.3.153). Catalysed by (5-formylfuran-3-yl)methyl phosphate synthase: sS8_3940.
Step 2: (5-Formylfuran-3-yl)methyl phosphate => [5-(Aminomethyl)furan-3-yl]methyl phosphate. Reaction R11038. No gene is listed for this step.
Step 3: [5-(Aminomethyl)furan-3-yl]methyl phosphate => [5-(Aminomethyl)furan-3-yl]methyl diphosphate. [5-(Aminomethyl)furan-3-yl]methyl phosphate + ATP <=> [5-(Aminomethyl)furan-3-yl]methyl diphosphate + ADP (R11039, EC 2.7.4.31). Catalysed by 5-(aminomethyl)-3-furanmethanol phosphate kinase: sS8_3385.
Step 4: New starting compound: L-Tyrosine => Tyramine. Reaction R00736. No gene is listed for this step.
Step 5: Tyramine => gamma-Glutamyltyramine. ATP + Tyramine + L-Glutamate <=> ADP + Orthophosphate + gamma-Glutamyltyramine (R10902, EC 6.3.4.24). Catalysed by tyramine---L-glutamate ligase: sS8_3388.
Step 6: [5-(Aminomethyl)furan-3-yl]methyl diphosphate + gamma-Glutamyltyramine => (4-{4-[2-(gamma-L-Glutamylamino)ethyl]phenoxymethyl}furan-2-yl)methanamine. [5-(Aminomethyl)furan-3-yl]methyl diphosphate + gamma-Glutamyltyramine <=> (4-{4-[2-(gamma-L-Glutamylamino)ethyl]phenoxymethyl}furan-2-yl)methanamine + Diphosphate (R11040, EC 2.5.1.131). Catalysed by (4-(4-[2-(gamma-L-glutamylamino)ethyl]phenoxymethyl)furan-2-yl)methanamine synthase: sS8_3387.

[Serine biosynthesis, glycerate-3P => serine (module M00020, partly present)]
Step 1: 3-Phospho-D-glycerate => 3-Phosphonooxypyruvate. 3-Phospho-D-glycerate + NAD+ <=> 3-Phosphonooxypyruvate + NADH + H+ (R01513, EC 1.1.1.95). Catalysed by D-3-phosphoglycerate dehydrogenase / 2-oxoglutarate reductase: sS8_2758.
Step 2: 3-Phosphonooxypyruvate => O-Phospho-L-serine. O-Phospho-L-serine + 2-Oxoglutarate <=> 3-Phosphonooxypyruvate + L-Glutamate (R04173, EC 2.6.1.52). Catalysed by phosphoserine aminotransferase: sS8_2759.
Step 3: O-Phospho-L-serine => L-Serine. Reaction R00582. No gene is listed for this step.

[Further reactions]
Glycine => L-Serine. 5,10-Methylenetetrahydrofolate + Glycine + H2O <=> Tetrahydrofolate + L-Serine (R00945, EC 2.1.2.1). Catalysed by glycine hydroxymethyltransferase: sS8_0137.
2-Phospho-D-glycerate <=> Phosphoenolpyruvate. 2-Phospho-D-glycerate <=> Phosphoenolpyruvate + H2O (R00658, EC 4.2.1.11). Catalysed by enolase 1/2/3: sS8_1801.
Oxaloacetate => (S)-Malate. (S)-Malate + NAD+ <=> Oxaloacetate + NADH + H+ (R00342, EC 1.1.1.37). Catalysed by malate dehydrogenase: sS8_4318.
(S)-Malate => L-Malyl-CoA. ATP + (S)-Malate + CoA <=> ADP + Orthophosphate + L-Malyl-CoA (R01256, EC 6.2.1.9). Catalysed by malate-CoA ligase subunit beta: sS8_2224.
L-Malyl-CoA => Glyoxylate. L-Malyl-CoA <=> Acetyl-CoA + Glyoxylate (R00473, EC 4.1.3.24). Catalysed by malyl-CoA/(S)-citramalyl-CoA lyase: sS8_2223.
CO2 => Formylmethanofuran. Formylmethanofuran + 2 Oxidized ferredoxin + H2O <=> Methanofuran + 2 Reduced ferredoxin + CO2 + 2 H+ (R03015, EC 1.2.7.12). Catalysed by formylmethanofuran dehydrogenase subunit A: sS8_3399; formylmethanofuran dehydrogenase subunit B: sS8_3398; formylmethanofuran dehydrogenase subunit C: sS8_3402.
Formylmethanofuran => 5-Formyl-5,6,7,8-tetrahydromethanopterin. Formylmethanofuran + 5,6,7,8-Tetrahydromethanopterin <=> Methanofuran + 5-Formyl-5,6,7,8-tetrahydromethanopterin (R03390, EC 2.3.1.101). Catalysed by formylmethanofuran--tetrahydromethanopterin N-formyltransferase: sS8_3401.
5-Formyl-5,6,7,8-tetrahydromethanopterin <=> 5,10-Methenyltetrahydromethanopterin. 5,10-Methenyltetrahydromethanopterin + H2O <=> 5-Formyl-5,6,7,8-tetrahydromethanopterin + H+ (R03464, EC 3.5.4.27). Catalysed by methenyltetrahydromethanopterin cyclohydrolase: sS8_3394.
Acetate <=> Acetyl phosphate. ATP + Acetate <=> ADP + Acetyl phosphate (R00315, EC 2.7.2.1). Catalysed by acetate kinase: sS8_2955.
Acetate <=> Acetyl-CoA. ATP + Acetate + CoA <=> AMP + Diphosphate + Acetyl-CoA (R00235, EC 6.2.1.1). Catalysed by acetyl-CoA synthetase: sS8_0623.
(2R)-3-Sulfolactate => 3-Sulfopyruvate. (2R)-3-Sulfolactate + NAD+ <=> 3-Sulfopyruvate + NADH + H+ (R07136, EC 1.1.1.37). Catalysed by malate dehydrogenase: sS8_4318.
D-Fructose 1,6-bisphosphate => D-Fructose 6-phosphate. D-Fructose 1,6-bisphosphate + H2O <=> D-Fructose 6-phosphate + Orthophosphate (R00762, EC 3.1.3.11). Catalysed by fructose-1,6-bisphosphatase I: sS8_4563.
L-Serine => 5,10-Methylenetetrahydromethanopterin. L-Serine + 5,6,7,8-Tetrahydromethanopterin <=> 5,10-Methylenetetrahydromethanopterin + Glycine + H2O (R09099, EC 2.1.2.1). Catalysed by glycine hydroxymethyltransferase: sS8_0137.
5,10-Methylenetetrahydromethanopterin => 5,10-Methenyltetrahydromethanopterin. 5,10-Methylenetetrahydromethanopterin + NADP+ <=> 5,10-Methenyltetrahydromethanopterin + NADPH (R08059, EC 1.5.1.-). Catalysed by methylenetetrahydrofolate/methylenetetrahydromethanopterin dehydrogenase (NADP+): sS8_1023; methylene-tetrahydromethanopterin dehydrogenase: sS8_2328.
2-Phospho-D-glycerate <=> 3-Phospho-D-glycerate (R01518, EC 5.4.2.11, 5.4.2.12). Catalysed by 2,3-bisphosphoglycerate-dependent phosphoglycerate mutase: sS8_1212; 2,3-bisphosphoglycerate-independent phosphoglycerate mutase: sS8_4665; 2,3-bisphosphoglycerate-independent phosphoglycerate mutase: sS8_0739.
Formate => CO2. Formate + NAD+ <=> H+ + CO2 + NADH (R00519, EC 1.17.1.9). Catalysed by formate dehydrogenase: sS8_3107; formate dehydrogenase major subunit: sS8_0314, sS8_2524; formate dehydrogenase subunit delta: sS8_0316; formate dehydrogenase subunit gamma: sS8_0312.
Formylmethanofuran => Formate. Formylmethanofuran + H2O <=> Formate + Methanofuran (R08060, EC 1.2.7.12). Catalysed by formylmethanofuran dehydrogenase subunit A: sS8_3399; formylmethanofuran dehydrogenase subunit B: sS8_3398; formylmethanofuran dehydrogenase subunit C: sS8_3402.
Pyruvate => Phosphoenolpyruvate. ATP + Pyruvate + H2O <=> AMP + Phosphoenolpyruvate + Orthophosphate (R00199, EC 2.7.9.2). Catalysed by pyruvate, water dikinase: sS8_0733.

[Other genes on the map]
sS8_1434: cytochrome c-L [K16255]

[Modules complete in this genome]
Formaldehyde assimilation, ribulose monophosphate pathway (M00345)
Methane oxidation, methanotroph, methane => formaldehyde (M00174)
